Organism: Mycobacterium bohemicum. Proteins placed by automatic annotation (unreviewed entries).

Sub-pathway: 1-deoxy-D-xylulose 5-phosphate from D-glyceraldehyde 3-phosphate and pyruvate
Step 1 of 1: 1-deoxy-D-xylulose-5-phosphate synthase (EC 2.2.1.7). Genes: dxs (AWB93_12970, A0A1X1R373)
  D-glyceraldehyde 3-phosphate + pyruvate + H(+) = 1-deoxy-D-xylulose 5-phosphate + CO2 [RHEA:12605]

Pathway: 1-deoxy-D-xylulose 5-phosphate biosynthesis (metabolic intermediate biosynthesis) in Mycobacterium bohemicum.
